Pathway: Nitrogen metabolism - Microbacterium sediminis
KEGG pathway msed00910
Organism: Microbacterium sediminis (Prokaryotes > Bacteria > Actinomycetota > Microbacterium)
Derived from the reference map by orthology, which does not show that the pathway is active here.
Class: Metabolism > Energy metabolism

Reactions
- Nitrite => Ammonia. Ammonia + 3 NAD+ + 2 H2O <=> Nitrite + 3 NADH + 3 H+ (R00787, EC 1.7.1.15). Catalysed by nitrite reductase (NADH) large subunit: nirB (E3O41_07620); nitrite reductase (NADH) small subunit: nirD (E3O41_07625).
- Ammonia => L-Glutamine. ATP + L-Glutamate + Ammonia <=> ADP + Orthophosphate + L-Glutamine (R00253, EC 6.3.1.2). Catalysed by glutamine synthetase: glnA (E3O41_08505), E3O41_08515, E3O41_11130.
- L-Glutamate <=> Ammonia. L-Glutamate + NADP+ + H2O <=> 2-Oxoglutarate + Ammonia + NADPH + H+ (R00248, EC 1.4.1.13). Catalysed by glutamate synthase (NADPH) large chain: gltB (E3O41_06615); glutamate synthase (NADPH) small chain: E3O41_06620.
- L-Glutamine => L-Glutamate. 2 L-Glutamate + NADP+ <=> L-Glutamine + 2-Oxoglutarate + NADPH + H+ (R00114, EC 1.4.1.13). Catalysed by glutamate synthase (NADPH) large chain: gltB; glutamate synthase (NADPH) small chain: E3O41_06620.
- CO2 => HCO3-. HCO3- + H+ <=> CO2 + H2O (R10092, EC 4.2.1.1). Catalysed by carbonic anhydrase: E3O41_05280.
- 2-Nitropropane => Nitrite. Ethylnitronate + Oxygen + Reduced FMN <=> Acetaldehyde + Nitrite + FMN + H2O (R00025, EC 1.13.12.16). Catalysed by nitronate monooxygenase: E3O41_07320.
